RAD54L2: predicted functional interactions
Reactome functional interaction network. Organism: Homo sapiens.

- RAD54L2 has a predicted functional interaction (classifier score) with BANP (0.89), DYRK1A (0.93), HMG20A (0.89).